Dopamine biosynthesis in Serilophus lunatus

Class: Catecholamine biosynthesis. Proteins placed by automatic annotation (unreviewed entries).

Other members. Genes: Th_0 (SERLUN_R00650, A0A7L1CR34)
